Ribosome 30S subunit in Rugamonas DEMB1

Genome GCF_029834475.1 (Betaproteobacteria); 19 of 21 orthologous groups present.

- RpsA, Ribosomal protein S1 (COG0539): QC826_RS21845 (WP_020705490.1, 559 aa)
- RpsB, Ribosomal protein S2 (COG0052): QC826_RS16330 (WP_093383670.1, 250 aa)
- RpsC, Ribosomal protein S3 (COG0092): QC826_RS27285 (WP_093390449.1, 274 aa)
- RpsD, Ribosomal protein S4 or related protein (COG0522): QC826_RS27190 (WP_093390462.1, 207 aa)
- RpsE, Ribosomal protein S5 (COG0098): QC826_RS27230 (WP_093390459.1, 172 aa)
- RpsF, Ribosomal protein S6 (COG0360): QC826_RS06635 (WP_099414566.1, 129 aa)
- RpsG, Ribosomal protein S7 (COG0049): QC826_RS27385 (WP_093390887.1, 156 aa)
- RpsH, Ribosomal protein S8 (COG0096): QC826_RS27245 (WP_008444325.1, 131 aa)
- RpsI, Ribosomal protein S9 (COG0103): QC826_RS24825 (WP_019924401.1, 130 aa)
- RpsJ, Ribosomal protein S10 (COG0051): QC826_RS27370 (WP_038497056.1, 105 aa)
- RpsL, Ribosomal protein S12 (COG0048): QC826_RS27390 (WP_025603541.1, 127 aa)
- RpsM, Ribosomal protein S13 (COG0099): QC826_RS27200 (WP_093390461.1, 121 aa)
- RpsN, Ribosomal protein S14 (COG0199): QC826_RS27250 (WP_093390456.1, 101 aa)
- RpsO, Ribosomal protein S15P/S13E (COG0184): QC826_RS07940 (WP_010399743.1, 89 aa)
- RpsP, Ribosomal protein S16 (COG0228): QC826_RS22345 (WP_093385996.1, 81 aa)
- RpsQ, Ribosomal protein S17 (COG0186): QC826_RS27270 (WP_093390452.1, 90 aa)
- RpsR, Ribosomal protein S18 (COG0238): QC826_RS06645 (WP_028104935.1, 96 aa)
- RpsS, Ribosomal protein S19 (COG0185): QC826_RS27295 (WP_026133139.1, 91 aa)
- RpsT, Ribosomal protein S20 (COG0268): QC826_RS21190 (WP_093386488.1, 88 aa)
Not found in this genome: RpsK (COG0100), RpsU (COG0828)
